One subsystem of AGORA2 Staphylococcus cohnii subsp cohnii 532, a genome-scale metabolic model of Staphylococcus cohnii subsp cohnii 532, version 2.01: 32 reactions and 27 genes.

- (R)-2,3-Dihydroxy-3-methylpentanoate + NADP+ <-> (R)-3-Hydroxy-3-methyl-2-oxopentanoate + H+ + NADPH in the cytosol. (R)-2,3-Dihydroxy-3-methylpentanoate:NADP+ oxidoreductase (EC 1.1.1.86), encoded by Staphylococcus_cohnii_subsp_cohnii_532__.RAST.CDS.2666. MetaNetX MNXR83171.
- (S)-2-Aceto-2-hydroxybutanoate <-> (R)-3-Hydroxy-3-methyl-2-oxopentanoate in the cytosol. (S)-2-Aceto-2-hydroxybutanoate isomerase (EC 1.1.1.86, 5.4.99.3), encoded by Staphylococcus_cohnii_subsp_cohnii_532__.RAST.CDS.2666. MetaNetX MNXR76597.
- 2-methylbutanoyl-CoA(4-) + dihydrolipoamide <-> S-(2-Methylbutanoyl)-dihydrolipoamide + CoA in the cytosol. (S)-2-methylbutanoyl-CoA:enzyme N6-(dihydrolipoyl)lysine S-(2-methylbutanoyl)transferase (EC 2.3.1.168), encoded by Staphylococcus_cohnii_subsp_cohnii_532__.RAST.CDS.1828. MetaNetX MNXR80058.
- dihydrolipoamide + Isovaleryl-CoA <-> S-(2-Methylbutanoyl)-dihydrolipoamide + CoA in the cytosol. 3-methylbutanoyl-CoA:enzyme N6-(dihydrolipoyl)lysine (EC 2.3.1.168), encoded by Staphylococcus_cohnii_subsp_cohnii_532__.RAST.CDS.1828. MetaNetX MNXR80105.
- 2-Methyl-1-hydroxybutyl-TPP + lipoamide <-> S-(2-Methylbutanoyl)-dihydrolipoamide + Thiamine diphosphate in the cytosol. LPAMMBT2 (EC 1.2.4.4), encoded by Staphylococcus_cohnii_subsp_cohnii_532__.RAST.CDS.1826 and Staphylococcus_cohnii_subsp_cohnii_532__.RAST.CDS.1827. MetaNetX MNXR80309.
- 3-methyl-2-oxobutanoate + H+ + Thiamine diphosphate -> 2-Methyl-1-hydroxypropyl-TPP + CO2 in the cytosol. Branched-chain alpha-keto acid dehydrogenase, E1 component, beta subunit (EC 1.2.4.4), encoded by Staphylococcus_cohnii_subsp_cohnii_532__.RAST.CDS.1827 and Staphylococcus_cohnii_subsp_cohnii_532__.RAST.CDS.1826. MetaNetX MNXR75110.
- 2-Methyl-1-hydroxypropyl-TPP + lipoamide <-> S-(2-Methylpropanoyl)-dihydrolipoamide + Thiamine diphosphate in the cytosol. LPAMMPT (EC 1.2.4.4), encoded by Staphylococcus_cohnii_subsp_cohnii_532__.RAST.CDS.1827 and Staphylococcus_cohnii_subsp_cohnii_532__.RAST.CDS.1826. MetaNetX MNXR80306.
- dihydrolipoamide + isobutyryl-CoA(4-) <-> S-(2-Methylpropanoyl)-dihydrolipoamide + CoA in the cytosol. 2-methylpropanoyl-coa[c]:enzyme N6-(dihydrolipoyl)lysine (EC 2.3.1.168), encoded by Staphylococcus_cohnii_subsp_cohnii_532__.RAST.CDS.1828. MetaNetX MNXR79575.
- 3-methyl-2-oxopentanoate + H+ + Thiamine diphosphate -> 2-Methyl-1-hydroxybutyl-TPP + CO2 in the cytosol. 3 methyl 2 oxopentanoate decarboxylase (EC 1.2.4.4), encoded by Staphylococcus_cohnii_subsp_cohnii_532__.RAST.CDS.1827 and Staphylococcus_cohnii_subsp_cohnii_532__.RAST.CDS.1826. MetaNetX MNXR80308.
- 4-methyl-2-oxopentanoate + H+ + Thiamine diphosphate -> 3-Methyl-1-hydroxybutyl-TPP + CO2 in the cytosol. 4-methyl-2-oxopentanoate decarboxylase (EC 1.2.4.4), encoded by Staphylococcus_cohnii_subsp_cohnii_532__.RAST.CDS.1826 and Staphylococcus_cohnii_subsp_cohnii_532__.RAST.CDS.1827. MetaNetX MNXR75112.
- 3-Methyl-1-hydroxybutyl-TPP + lipoamide <-> S-(3-Methylbutanoyl)-dihydrolipoamide + Thiamine diphosphate in the cytosol. LPAMMBT (EC 1.2.4.4), encoded by Staphylococcus_cohnii_subsp_cohnii_532__.RAST.CDS.1826 and Staphylococcus_cohnii_subsp_cohnii_532__.RAST.CDS.1827. MetaNetX MNXR80307.
- 2-Oxobutanoate + Hydroxy ethyl Thiamin diphosphate <-> (S)-2-Aceto-2-hydroxybutanoate + Thiamine diphosphate in the cytosol. (S)-2-Aceto-2-hydroxybutanoate pyruvate-lyase (carboxylating) (EC 2.2.1.6), encoded by Staphylococcus_cohnii_subsp_cohnii_532__.RAST.CDS.2667 and Staphylococcus_cohnii_subsp_cohnii_532__.RAST.CDS.2668. MetaNetX MNXR79679.
- H+ + Pyruvate + Thiamine diphosphate -> CO2 + Hydroxy ethyl Thiamin diphosphate in the cytosol. pyruvatethiamin diphosphate acetaldehydetransferase (EC 2.2.1.6), encoded by Staphylococcus_cohnii_subsp_cohnii_532__.RAST.CDS.2248 or (Staphylococcus_cohnii_subsp_cohnii_532__.RAST.CDS.2667 and Staphylococcus_cohnii_subsp_cohnii_532__.RAST.CDS.2668) or (Staphylococcus_cohnii_subsp_cohnii_532__.RAST.CDS.2374 and Staphylococcus_cohnii_subsp_cohnii_532__.RAST.CDS.2373). MetaNetX MNXR73600.
- (S)-2-Acetolactate + Thiamine diphosphate <-> Hydroxy ethyl Thiamin diphosphate + Pyruvate in the cytosol. 2-Acetolactate pyruvate-lyase (carboxylating) (EC 2.2.1.6), encoded by Staphylococcus_cohnii_subsp_cohnii_532__.RAST.CDS.2667 and Staphylococcus_cohnii_subsp_cohnii_532__.RAST.CDS.2668. MetaNetX MNXR70454.
- S-Acetyldihydrolipoamide + Thiamine diphosphate -> Hydroxy ethyl Thiamin diphosphate + lipoamide in the cytosol. Lipoamide synthase (EC 1.2.4.1), encoded by Staphylococcus_cohnii_subsp_cohnii_532__.RAST.CDS.2373 and Staphylococcus_cohnii_subsp_cohnii_532__.RAST.CDS.2374. MetaNetX MNXR79609.
- 2 2-methylbutanoyl-CoA(4-) + O2 -> 2 2-methylcrotonoyl-CoA(4-) + 2 H2O in the cytosol. (S)-2-methylbutanoyl-CoA:oxygen 2,3-oxidoreductase (EC 1.3.8.1), encoded by Staphylococcus_cohnii_subsp_cohnii_532__.RAST.CDS.1429 or Staphylococcus_cohnii_subsp_cohnii_532__.RAST.CDS.1305. MetaNetX MNXR79601.
- 2 isobutyryl-CoA(4-) + O2 -> 2 2-Methylprop-2-enoyl-CoA + 2 H2O in the cytosol. acyl-CoA dehydrogenase (Isobutiryl-CoA) (EC 1.3.8.1), encoded by Staphylococcus_cohnii_subsp_cohnii_532__.RAST.CDS.1429 or Staphylococcus_cohnii_subsp_cohnii_532__.RAST.CDS.1305. MetaNetX MNXR428.
- (R)-2,3-Dihydroxy-3-methylbutanoate -> 3-methyl-2-oxobutanoate + H2O in the cytosol. dihydroxy-acid dehydratase (2,3-dihydroxy-3-methylbutanoate) (EC 4.2.1.9), encoded by Staphylococcus_cohnii_subsp_cohnii_532__.RAST.CDS.637 or Staphylococcus_cohnii_subsp_cohnii_532__.RAST.CDS.2669. MetaNetX MNXR68691.
- 3-Carboxy-3-hydroxy-4-methylpentanoate + CoA + H+ <-> 3-methyl-2-oxobutanoate + Acetyl-CoA + H2O in the cytosol. 3-methyl-2-oxobutanoate synthase (EC 2.3.3.13, 4.1.3.12), encoded by Staphylococcus_cohnii_subsp_cohnii_532__.RAST.CDS.2665. MetaNetX MNXR3135.
- 2-Oxoglutarate + L-valine <-> 3-methyl-2-oxobutanoate + L-glutamate in the cytosol. Valine Transaminase (EC 2.6.1.42, 2.6.1.6), encoded by Staphylococcus_cohnii_subsp_cohnii_532__.RAST.CDS.260. KEGG R01214; MetaNetX MNXR96230.
- 2-Oxoglutarate + L-isoleucine <-> 3-methyl-2-oxopentanoate + L-glutamate in the cytosol. Isoleucine Transaminase (EC 2.6.1.42), encoded by Staphylococcus_cohnii_subsp_cohnii_532__.RAST.CDS.260. Rhea 24804; KEGG R02199; MetaNetX MNXR96228.
- 2-Oxoglutarate + L-leucine <-> 4-methyl-2-oxopentanoate + L-glutamate in the cytosol. Leucine Transaminase (EC 2.6.1.42, 2.6.1.6, 2.6.1.67), encoded by Staphylococcus_cohnii_subsp_cohnii_532__.RAST.CDS.260. Rhea 18324; KEGG R01090; MetaNetX MNXR96229.
- (R)-2,3-Dihydroxy-3-methylpentanoate -> 3-methyl-2-oxopentanoate + H2O in the cytosol. Dihydroxy-acid dehydratase (2,3-dihydroxy-3-methylpentanoate) (EC 4.2.1.9), encoded by Staphylococcus_cohnii_subsp_cohnii_532__.RAST.CDS.2669 or Staphylococcus_cohnii_subsp_cohnii_532__.RAST.CDS.637. MetaNetX MNXR79704.
- 3-hydroxy-2-methylpropanoate + NAD+ -> 2-methyl-3-oxopropanoate + H+ + NADH in the cytosol. 3 hydroxyisobutyrate dehydrogenase (EC 1.1.1.31), encoded by Staphylococcus_cohnii_subsp_cohnii_532__.RAST.CDS.2147 or Staphylococcus_cohnii_subsp_cohnii_532__.RAST.CDS.798 or Staphylococcus_cohnii_subsp_cohnii_532__.RAST.CDS.1379 or Staphylococcus_cohnii_subsp_cohnii_532__.RAST.CDS.1977. MetaNetX MNXR2960.
- 3-Carboxy-2-hydroxy-4-methylpentanoate + NAD+ <-> 3-Carboxy-4-methyl-2-oxopentanoate + H+ + NADH in the cytosol. 3-isopropylmalate dehydrogenase (EC 1.1.1.85), encoded by Staphylococcus_cohnii_subsp_cohnii_532__.RAST.CDS.2664. MetaNetX MNXR3132.
- 3-Carboxy-2-hydroxy-4-methylpentanoate <-> 2-Isopropylmaleate + H2O in the cytosol. 3-isopropylmalate dehydratase (EC 4.2.1.33), encoded by Staphylococcus_cohnii_subsp_cohnii_532__.RAST.CDS.2662 or Staphylococcus_cohnii_subsp_cohnii_532__.RAST.CDS.2663 or (Staphylococcus_cohnii_subsp_cohnii_532__.RAST.CDS.2663 and Staphylococcus_cohnii_subsp_cohnii_532__.RAST.CDS.2662). MetaNetX MNXR3134.
- 2-Isopropylmaleate + H2O <-> 3-Carboxy-3-hydroxy-4-methylpentanoate in the cytosol. 2-isopropylmalate hydratase (EC 4.2.1.33), encoded by Staphylococcus_cohnii_subsp_cohnii_532__.RAST.CDS.2662 or Staphylococcus_cohnii_subsp_cohnii_532__.RAST.CDS.2663 or (Staphylococcus_cohnii_subsp_cohnii_532__.RAST.CDS.2662 and Staphylococcus_cohnii_subsp_cohnii_532__.RAST.CDS.2663). MetaNetX MNXR3133.
- (R)-2,3-Dihydroxy-3-methylbutanoate + NADP+ <-> (S)-2-Acetolactate + H+ + NADPH in the cytosol. ketol-acid reductoisomerase (2,3-dihydroxy-3-methylbutanoate) (EC 1.1.1.86), encoded by Staphylococcus_cohnii_subsp_cohnii_532__.RAST.CDS.2666. MetaNetX MNXR69294.
- (S)-2-Acetolactate <-> 2-Oxo-3-hydroxyisovalerate in the cytosol. (S)-2-Acetolactate isomerase (EC 5.4.99.3, 1.1.1.86), encoded by Staphylococcus_cohnii_subsp_cohnii_532__.RAST.CDS.2666. MetaNetX MNXR74397.
- (R)-2,3-Dihydroxy-3-methylbutanoate + NADP+ <-> 2-Oxo-3-hydroxyisovalerate + H+ + NADPH in the cytosol. ketol-acid reductoisomerase (2,3-dihydroxy-3-methylbutanoate) (EC 1.1.1.86), encoded by Staphylococcus_cohnii_subsp_cohnii_532__.RAST.CDS.2666. MetaNetX MNXR74267.
- 2-methylacetoacetyl-CoA(4-) + CoA -> Acetyl-CoA + Propanoyl-CoA in the cytosol. 2-Methylacetyl-CoA thiolase (EC 2.3.1.16), encoded by Staphylococcus_cohnii_subsp_cohnii_532__.RAST.CDS.2083 or Staphylococcus_cohnii_subsp_cohnii_532__.RAST.CDS.278 or Staphylococcus_cohnii_subsp_cohnii_532__.RAST.CDS.797. MetaNetX MNXR342.
- Acetoacetate + Succinyl-CoA -> Acetoacetyl-CoA + Succinate in the cytosol. 3-oxoacid CoA-transferase (Succinyl-CoA: acetoacetate) (EC 2.8.3.5), encoded by Staphylococcus_cohnii_subsp_cohnii_532__.RAST.CDS.229 or Staphylococcus_cohnii_subsp_cohnii_532__.RAST.CDS.228.

Subsystem: Valine, leucine, and isoleucine metabolism